Transport, Outer Membrane in Microbacterium ginsengisoli DSM 18659
Subsystem of EMBL GEMs Microbacterium ginsengisoli DSM 18659, a genome-scale metabolic model of Microbacterium ginsengisoli DSM 18659. It holds 9 reactions.
The model file names no subsystems; reactions are grouped by the subsystem or pathway that their identifiers have in BiGG, VMH, KEGG or MetaCyc, so a group may be only a fragment of its pathway.

1. Ketogluconate transport via diffusion  extracellular to periplasm (2DHGLCNtex)
   2-Dehydro-D-gluconate [extracellular space] <-> 2-Dehydro-D-gluconate [periplasm]

2. 3,4DHBZt2 (3_4DHBZt2)
   3,4-Dihydroxybenzoate [extracellular space] <-> 3,4-Dihydroxybenzoate [periplasm]

3. 3OXOADPt LPAREN ex RPAREN (3OXOADPt_ex)
   3-Oxoadipate [extracellular space] <-> 3-Oxoadipate [periplasm]

4. Fatty acid (dodecanoate) transport via facilitated irreversible diffusion (extracellular to periplasm) (DDCAtexi)
   Dodecanoate (n-C12:0) [extracellular space] -> Dodecanoate (n-C12:0) [periplasm]

5. 4-hydroxyphenylacetate transport via diffusion (extracellular to periplasm) (HPAtex)
   4-Hydroxyphenylacetate [extracellular space] <-> 4-Hydroxyphenylacetate [periplasm]

6. Octadecenoate (n-C18:1) transport via facilitated irreversible diffusion (extracellular to periplasm) (OCDCEAtexi)
   Octadecenoate (n-C18:1) [extracellular space] -> Octadecenoate (n-C18:1) [periplasm]

7. Protoheme transport irreversible out via diffusion (periplasm to extracellular) (PHEMEtiex)
   Protoheme [periplasm] -> Protoheme [extracellular space]

8. Salmochelin S4 Fe III transport via ton system extracellular (SALCHS4FEtonex)
   H+ [periplasm] + Salmochelin-S4-Fe-III [extracellular space] -> H+ [cytosol] + Salmochelin-S4-Fe-III [periplasm]

9. Uridine transport via diffusion (extracellular to periplasm) (URItex)
   Uridine [extracellular space] <-> Uridine [periplasm]